Acetyl-CoA biosynthesis in Tremella mesenterica

Class: Metabolic intermediate biosynthesis. Proteins placed by automatic annotation (unreviewed entries).

Sub-pathway: acetyl-CoA from acetate
Step 1 of 2: acetate kinase (EC 2.7.2.1). Genes: M231_05392 (A0A4Q1BIA8)
  acetate + ATP = acetyl phosphate + ADP [RHEA:11352]
